Organism: Tropicimonas isoalkanivorans. Proteins placed by automatic annotation (unreviewed entries).

Sub-pathway: (S)-malate from isocitrate
Step 2 of 2: malate synthase (EC 2.3.3.9). Genes: glcB (SAMN04488094_111110, A0A1I1N3D3)
  glyoxylate + acetyl-CoA + H2O = (S)-malate + CoA + H(+) [RHEA:18181]

Pathway: glyoxylate cycle (carbohydrate metabolism) in Tropicimonas isoalkanivorans.
